Sulfur metabolism in Gadus morhua

Class: Energy metabolism. Proteins placed by automatic annotation (unreviewed entries).

Member: sulfite oxidase (EC 1.8.3.1). Genes: suox (A0A8C5BS05)
  sulfite + O2 + H2O = sulfate + H2O2 [RHEA:24600]
